Pathway: Homologous recombination - Antennarius striatus (striated frogfish)
KEGG pathway astr03440
Organism: Antennarius striatus (striated frogfish) (Eukaryotes > Animals > Fishes > other Teleostei)
Derived from the reference map by orthology, which does not show that the pathway is active here.
Class: Genetic Information Processing > Replication and repair

Homologous recombination (HR) is essential for the accurate repair of DNA double-strand breaks (DSBs), potentially lethal lesions. HR takes place in the late S-G2 phase of the cell cycle and involves the generation of a single-stranded region of DNA, followed by strand invasion, formation of a Holliday junction, DNA synthesis using the intact strand as a template, branch migration and resolution. It is investigated that RecA/Rad51 family proteins play a central role. The breast cancer susceptibility protein Brca2 and the RecQ helicase BLM (Bloom syndrome mutated) are tumor suppressors that maintain genome integrity, at least in part, through HR.

Interactions and regulation (reference wiring, genes placed by orthology)
- atm phosphorylates 137588704 [BRCA1].
- 137588704 [BRCA1] binds brip1, bard1, palb2 and abraxas1.
- 137588704 [BRCA1] is linked to brca2 (relation type not given).
- brip1 binds topbp1.
- palb2 binds brca2.
- rad50 binds mre11a.
- rad50 is linked to nbn (relation type not given).
- babam1 binds babam2, brcc3 and abraxas1.
- babam1 is linked to uimc1 (relation type not given).
- sycp3 inhibits brca2.

Genes
- pnpt1 (137603628): (RefSeq) polyribonucleotide nucleotidyltransferase 1, mitochondrial [K00962; EC 2.7.7.8]
- cdk1 (137603818): (RefSeq) cyclin-dependent kinase 1 [K02087; EC 2.7.11.22, 2.7.11.23]
- cdk2 (137595071): (RefSeq) cyclin-dependent kinase 2 [K02206; EC 2.7.11.22]
- mcm5 (137609653): (RefSeq) DNA replication licensing factor MCM5 [K02209; EC 5.6.2.3]
- mcm7 (137602710): (RefSeq) DNA replication licensing factor MCM7 isoform X1 [K02210; EC 5.6.2.3]
- mcm4 (137612359): (RefSeq) DNA replication licensing factor MCM4 [K02212; EC 5.6.2.3]
- chek1 (137606371): (RefSeq) serine/threonine-protein kinase Chk1 isoform X1 [K02216; EC 2.7.11.1]
- pold1 (137609624): (RefSeq) DNA polymerase delta catalytic subunit [K02327; EC 2.7.7.7]
- pold2 (137592764): DNA polymerase delta subunit 2 [K02328]
- mcm2 (137595907): (RefSeq) DNA replication licensing factor MCM2 isoform X1 [K02540; EC 5.6.2.3]
- mcm3 (137613357): (RefSeq) DNA replication licensing factor MCM3 [K02541; EC 5.6.2.3]
- mcm6 (137612525): (RefSeq) DNA replication licensing factor MCM6 [K02542; EC 5.6.2.3]
- rad1 (137608881): (RefSeq) cell cycle checkpoint protein RAD1 [K02830; EC 3.1.11.2]
- ssbp1 (137589344): single-strand DNA-binding protein [K03111]
- top3b (137592492): (RefSeq) DNA topoisomerase 3-beta-1 [K03165; EC 5.6.2.1]
- top3a (137609431): (RefSeq) DNA topoisomerase 3-alpha [K03165; EC 5.6.2.1]
- pold3 (137611766): DNA polymerase delta subunit 3 [K03504]
- pold4 (137600774): DNA polymerase delta subunit 4 [K03505]
- tp53 (137590814): tumor protein p53 [K04451]
- rad51 (137613208): DNA repair protein RAD51 [K04482]
- atm (137596906): (RefSeq) serine-protein kinase ATM isoform X1 [K04728; EC 2.7.11.1]
- atr (137610831): (RefSeq) serine/threonine-protein kinase ATR [K06640; EC 2.7.11.1]
- chek2 (137592924): (RefSeq) serine/threonine-protein kinase Chk2 [K06641; EC 2.7.11.1]
- rad17 (137592663): cell cycle checkpoint protein [K06662]
- rpa1 (137596702): replication factor A1 [K07466]
- 137606515: replication factor A1 [K07466]
- mlh1 (137604216): DNA mismatch repair protein MLH1 [K08734]
- msh6 (137603427): DNA mismatch repair protein MSH6 [K08737]
- brca2 (137597082): breast cancer 2 susceptibility protein [K08775]
- mus81 (137590328): crossover junction endonuclease MUS81 [K08991; EC 3.1.22.-]
- slx4 (137600810): structure-specific endonuclease subunit SLX4 (BTB/POZ domain-containing protein 12) [K10484]
- ube2nb (137589146): (RefSeq) ubiquitin-conjugating enzyme E2Nb isoform X1 [K10580; EC 2.3.2.23]
- herc2 (137598416): (RefSeq) E3 ubiquitin-protein ligase HERC2 isoform X1 [K10595; EC 2.3.2.26]
- 137588704: breast cancer type 1 susceptibility protein homolog isoform X1 [K10605; EC 2.3.2.27]
- rad18 (137596027): (RefSeq) E3 ubiquitin-protein ligase RAD18 [K10627; EC 2.3.2.27]
- rnf8 (137613411): (RefSeq) E3 ubiquitin-protein ligase rnf8 isoform X1 [K10667; EC 2.3.2.27]
- bard1 (137604933): BRCA1-associated RING domain protein 1 [K10683]
- ube2v1 (137595205): ubiquitin-conjugating enzyme E2 variant [K10704]
- 137607103: ubiquitin-conjugating enzyme E2 variant [K10704]
- ube2v2 (137612798): ubiquitin-conjugating enzyme E2 variant [K10704]
- topbp1 (137614282): topoisomerase (DNA) II binding protein 1 [K10728]
- recql4 (137607230): (RefSeq) ATP-dependent DNA helicase Q4 isoform X1 [K10730; EC 5.6.2.4]
- rpa2 (137601689): replication factor A2 [K10739]
- 137607768: replication factor A2 [K10739]
- rpa3 (137607863): replication factor A3 [K10740]
- dna2 (137595699): (RefSeq) DNA replication ATP-dependent helicase/nuclease DNA2 [K10742; EC 5.6.2.3, 3.1.-.-]
- exo1 (137603949): exonuclease 1 [K10746; EC 3.1.-.-]
- lig1 (137612735): (RefSeq) DNA ligase 1 isoform X1 [K10747; EC 6.5.1.1, 6.5.1.6, 6.5.1.7]
- mre11a (137596940): double-strand break repair protein MRE11 [K10865]
- rad50 (137606552): DNA repair protein RAD50 [K10866; EC 3.6.-.-]
- nbn (137602043): nibrin [K10867]
- rad51c (137612593): RAD51-like protein 2 [K10870]
- rad51d (137606665): RAD51-like protein 3 [K10871]
- rad52 (137594086): DNA repair and recombination protein RAD52 [K10873]
- rad54l (137599273): DNA repair and recombination protein RAD54 and RAD54-like protein [K10875; EC 5.6.2.-]
- rad54b (137602177): DNA repair and recombination protein RAD54B [K10877; EC 5.6.2.-]
- xrcc2 (137614032): DNA-repair protein XRCC2 [K10879]
- xrcc3 (137613325): DNA-repair protein XRCC3 [K10880]
- fancm (137610646): fanconi anemia group M protein [K10896]
- palb2 (137600164): partner and localizer of BRCA2 [K10897]
- blm (137593813): (RefSeq) recQ-like DNA helicase BLM isoform X1 [K10901; EC 5.6.2.4]
- recql5 (137609725): (RefSeq) ATP-dependent DNA helicase Q5 isoform X1 [K10902; EC 5.6.2.4]
- hus1 (137587567): HUS1 checkpoint protein [K10903]
- atrip (137595475): ATR interacting protein [K10905]
- rmi1 (137592979): RecQ-mediated genome instability protein 1 [K10990]
- rad9a (137602476): (RefSeq) cell cycle checkpoint control protein RAD9A isoform X1 [K10994; EC 3.1.11.2]
- rtel1 (137602056): (RefSeq) regulator of telomere elongation helicase 1 isoform X1 [K11136; EC 5.6.2.3]
- pds5a (137599655): sister chromatid cohesion protein PDS5 [K11267]
- pds5b (137606395): sister chromatid cohesion protein PDS5 [K11267]
- 137587888: histone H1-like [K11275]
- h1-0 (137588417): histone H1.0 [K11275]
- 137606259: histone H1-like [K11275]
- 137610710: histone H1-like [K11275]
- 137610769: histone H1-like [K11275]
- brcc3 (137608614): (RefSeq) lys-63-specific deubiquitinase [K11864; EC 3.4.19.-]
- babam2 (137610655): BRCA1-A complex subunit BRE [K12173]
- slx1b (137590235): structure-specific endonuclease subunit SLX1 [K15078; EC 3.6.1.-]
- pif1 (137612699): (RefSeq) ATP-dependent DNA helicase PIF1 [K15255; EC 5.6.2.3]
- gen1 (137613422): holliday junction resolvase GEN1/YEN1 [K15338; EC 3.1.-.-]
- brip1 (137596913): (RefSeq) Fanconi anemia group J protein isoform X1 [K15362; EC 5.6.2.3]
- rmi2 (137609705): RecQ-mediated genome instability protein 2 [K15365]
- pias4a (137599399): (RefSeq) E3 SUMO-protein ligase PIAS4-A [K16065; EC 2.3.2.27]
- sycp3 (137594257): synaptonemal complex protein 3 [K19528]
- abraxas1 (137608580): BRCA1-A complex subunit Abraxas [K20774]
- uimc1 (137605778): BRCA1-A complex subunit RAP80 [K20775]
- babam1 (137598590): BRISC and BRCA1-A complex member 1 [K20776]
- rnf168 (137596433): (RefSeq) E3 ubiquitin-protein ligase rnf168 isoform X1 [K20779; EC 2.3.2.31]
- mdc1 (137601159): mediator of DNA damage checkpoint protein 1 [K20780]
- tp53bp1 (137595799): tumor suppressor p53-binding protein 1 [K20915]
- nsmce2 (137601707): E3 SUMO-protein ligase NSE2 [K22756; EC 2.3.2.-]
- fignl1 (137603957): fidgetin-like protein 1 [K22766; EC 5.6.2.-]
- smc5 (137606742): structural maintenance of chromosomes protein 5 [K22803]
- smc6 (137611128): structural maintenance of chromosomes protein 6 [K22804]
- smc6 (137613240): structural maintenance of chromosomes protein 6 [K22804]
- spidr (137612763): DNA repair-scaffolding protein [K22806]
- nsmce1 (137600466): (RefSeq) non-structural maintenance of chromosomes element 1 homolog isoform X1 [K22817; EC 2.3.2.27]
- ndnl2 (137607131): non-structural maintenance of chromosomes element 3 [K22823]
- nsmce4a (137603742): non-structural maintenance of chromosomes element 4 [K22825]
- zswim7 (137606583): zinc finger SWIM domain-containing protein 7 [K25770]
